L-tryptophan biosynthesis in Xanthomarina spongicola

Class: Amino-acid biosynthesis. Proteins placed by automatic annotation (unreviewed entries).

Sub-pathway: L-tryptophan from chorismate
Step 2 of 5: anthranilate phosphoribosyltransferase (EC 2.4.2.18). Genes: trpD (LX78_02158, A0A316DJ14)
  N-(5-phospho-beta-D-ribosyl)anthranilate + diphosphate = 5-phospho-alpha-D-ribose 1-diphosphate + anthranilate [RHEA:11768]
Step 3 of 5: phosphoribosylanthranilate isomerase (EC 5.3.1.24). Genes: trpF (LX78_02160, A0A316DLZ5)
  N-(5-phospho-beta-D-ribosyl)anthranilate = 1-(2-carboxyphenylamino)-1-deoxy-D-ribulose 5-phosphate [RHEA:21540]
Step 4 of 5: indole-3-glycerol-phosphate synthase (EC 4.1.1.48). Genes: trpC (LX78_02159, A0A316DKY5)
  1-(2-carboxyphenylamino)-1-deoxy-D-ribulose 5-phosphate + H(+) = (1S,2R)-1-C-(indol-3-yl)glycerol 3-phosphate + CO2 + H2O [RHEA:23476]
Step 5 of 5: tryptophan synthase (EC 4.2.1.20). Genes: trpA (LX78_02163, A0A316DL62), trpB (LX78_02161, A0A316E5N9)
  (1S,2R)-1-C-(indol-3-yl)glycerol 3-phosphate + L-serine = D-glyceraldehyde 3-phosphate + L-tryptophan + H2O [RHEA:10532]
